MapMan bin: Carbohydrate metabolism > mannose metabolism
Species: Calamus simplicifolius
Database: MapMan bin assignment (PLAZA 5.0)
Identifier: 3.6
Parent bin: Carbohydrate metabolism
Child terms with annotated genes: Carbohydrate metabolism > mannose metabolism > phosphomannose isomerase (PMI) (3); Carbohydrate metabolism > mannose metabolism > phosphomannomutase (2); Carbohydrate metabolism > mannose metabolism > aldose 6-phosphate reductase (1); Carbohydrate metabolism > mannose metabolism > phosphosugar phosphatase (5)

Carbohydrate metabolism > mannose metabolism > phosphomannose isomerase (PMI) (3):
CALSI_Maker00006451, CALSI_Maker00017983, CALSI_Maker00039345

Carbohydrate metabolism > mannose metabolism > phosphomannomutase (2):
CALSI_Maker00007850, CALSI_Maker00047852

Carbohydrate metabolism > mannose metabolism > aldose 6-phosphate reductase (1):
CALSI_Maker00006645

Carbohydrate metabolism > mannose metabolism > phosphosugar phosphatase (5):
CALSI_Maker00017076, CALSI_Maker00022593, CALSI_Maker00024843, CALSI_Maker00004439, CALSI_Maker00039812
